A KEGG organism pathway
Organism: Corynebacterium marinum (Prokaryotes > Bacteria > Actinomycetota > Corynebacterium)
Genes are placed on KEGG's reference pathway by orthology. The organism may not use every step.

## Reaction sequence 1
1. UDP => dUDP. dUDP + Thioredoxin disulfide + H2O <=> Thioredoxin + UDP (R02018, EC 1.17.4.1). Catalysed by ribonucleoside-diphosphate reductase alpha chain: nrdE2 (B840_10315); ribonucleoside-diphosphate reductase beta chain: nrdF (B840_08845).
2. dUDP <=> dUTP. ATP + dUDP <=> ADP + dUTP (R02331, EC 2.7.4.6). Catalysed by nucleoside-diphosphate kinase: ndk (B840_09525).
3. dUTP => dUMP. dUTP + H2O <=> dUMP + Diphosphate (R02100, EC 3.6.1.23). Catalysed by dUTP diphosphatase: dut (B840_07190).
4. dUMP => dTMP. dUMP + 5,10-Methylenetetrahydrofolate <=> Dihydrofolate + dTMP (R02101, EC 2.1.1.45). Catalysed by thymidylate synthase: thyA (B840_03250). Alternatively: 5,10-Methylenetetrahydrofolate + dUMP + NADPH + H+ <=> Tetrahydrofolate + dTMP + NADP+ (R06613, EC 2.1.1.148). Catalysed by thymidylate synthase (FAD): thyX (B840_07560).
5. dTMP => dTDP. ATP + dTMP <=> ADP + dTDP (R02094, EC 2.7.4.9). Catalysed by dTMP kinase: B840_02720.
6. dTDP <=> dTTP. ATP + dTDP <=> ADP + dTTP (R02093, EC 2.7.4.6). Catalysed by nucleoside-diphosphate kinase: ndk.

## Reaction sequence 2
1. UMP <=> UDP. ATP + UMP <=> ADP + UDP (R00158, EC 2.7.4.22). Catalysed by uridylate kinase: pyrH (B840_07795).
2. UDP <=> UTP. ATP + UDP <=> ADP + UTP (R00156, EC 2.7.4.6). Catalysed by nucleoside-diphosphate kinase: ndk.
3. UTP => CTP. ATP + UTP + Ammonia <=> ADP + Orthophosphate + CTP (R00571, EC 6.3.4.2). Catalysed by CTP synthase: pyrG (B840_05900). Alternatively: ATP + UTP + L-Glutamine + H2O <=> ADP + Orthophosphate + CTP + L-Glutamate (R00573, EC 6.3.4.2). Catalysed by CTP synthase: pyrG.
4. CTP <=> CDP. ATP + CDP <=> ADP + CTP (R00570, EC 2.7.4.6). Catalysed by nucleoside-diphosphate kinase: ndk.

## Reaction sequence 3
1. ADP => dADP. dADP + Thioredoxin disulfide + H2O <=> Thioredoxin + ADP (R02017, EC 1.17.4.1). Catalysed by ribonucleoside-diphosphate reductase alpha chain: nrdE2; ribonucleoside-diphosphate reductase beta chain: nrdF.
2. dADP => dATP. ATP + dADP <=> ADP + dATP (R01137, EC 2.7.4.6). Catalysed by nucleoside-diphosphate kinase: ndk.
3. New starting compound: GDP => dGDP. dGDP + Thioredoxin disulfide + H2O <=> GDP + Thioredoxin (R02019, EC 1.17.4.1). Catalysed by ribonucleoside-diphosphate reductase alpha chain: nrdE2; ribonucleoside-diphosphate reductase beta chain: nrdF.
4. dGDP => dGTP. ATP + dGDP <=> ADP + dGTP (R01857, EC 2.7.4.6). Catalysed by nucleoside-diphosphate kinase: ndk.
5. New starting compound: CDP => dCDP. dCDP + Thioredoxin disulfide + H2O <=> Thioredoxin + CDP (R02024, EC 1.17.4.1). Catalysed by ribonucleoside-diphosphate reductase alpha chain: nrdE2; ribonucleoside-diphosphate reductase beta chain: nrdF.
6. dCDP <=> dCTP. ATP + dCDP <=> ADP + dCTP (R02326, EC 2.7.4.6). Catalysed by nucleoside-diphosphate kinase: ndk.
7. New starting compound: UDP => dUDP. Reaction R02018 (nrdE2, nrdF), as in step 1 of reaction sequence 1.
8. dUDP <=> dUTP. Reaction R02331 (ndk), as in step 2 of reaction sequence 1.

## Reaction sequence 4
1. L-Glutamine => Carbamoyl phosphate. 2 ATP + L-Glutamine + HCO3- + H2O <=> 2 ADP + Orthophosphate + L-Glutamate + Carbamoyl phosphate (R00575, EC 6.3.5.5). Catalysed by carbamoyl-phosphate synthase large subunit: carB (B840_06730); carbamoyl-phosphate synthase small subunit: carA (B840_06735).
2. Carbamoyl phosphate => N-Carbamoyl-L-aspartate. Carbamoyl phosphate + L-Aspartate <=> Orthophosphate + N-Carbamoyl-L-aspartate (R01397, EC 2.1.3.2). Catalysed by aspartate carbamoyltransferase catalytic subunit: pyrB (B840_06745).
3. N-Carbamoyl-L-aspartate <=> (S)-Dihydroorotate. (S)-Dihydroorotate + H2O <=> N-Carbamoyl-L-aspartate (R01993, EC 3.5.2.3). Catalysed by dihydroorotase: pyrC (B840_06740).
4. (S)-Dihydroorotate <=> Orotate. (S)-Dihydroorotate + Quinone <=> Orotate + Hydroquinone (R01868, EC 1.3.5.2). Catalysed by dihydroorotate dehydrogenase: pyrD (B840_06360).
5. Orotate + 5-Phospho-alpha-D-ribose 1-diphosphate <=> Orotidine 5'-phosphate. Orotidine 5'-phosphate + Diphosphate <=> Orotate + 5-Phospho-alpha-D-ribose 1-diphosphate (R01870, EC 2.4.2.10). Catalysed by orotate phosphoribosyltransferase: pyrE (B840_11245).
6. Orotidine 5'-phosphate => UMP. Orotidine 5'-phosphate <=> UMP + CO2 (R00965, EC 4.1.1.23). Catalysed by orotidine-5'-phosphate decarboxylase: pyrF (B840_06725).

## Further reactions
3-Oxopropanoate => 3-Hydroxypropanoate. 3-Hydroxypropanoate + NADP+ <=> 3-Oxopropanoate + NADPH + H+ (R09289, EC 1.1.1.-). Catalysed by 3-hydroxypropanoate dehydrogenase: B840_06855.
Uracil => UMP. UMP + Diphosphate <=> Uracil + 5-Phospho-alpha-D-ribose 1-diphosphate (R00966, EC 2.4.2.9). Catalysed by uracil phosphoribosyltransferase: upp (B840_02495); pyrimidine operon attenuation protein / uracil phosphoribosyltransferase: pyrR (B840_06750).
UMP => Uridine. UMP + H2O <=> Uridine + Orthophosphate (R00963, EC 3.1.3.5). Catalysed by 5'-nucleotidase: B840_06925; 5'-nucleotidase: B840_08835.
Uridine => Uracil. Uridine + H2O <=> Uracil + D-Ribose (R01080, EC 3.2.2.3). Catalysed by inosine/uridine nucleosidase: iunH (B840_10495).
dUMP => dUDP. ATP + dUMP <=> ADP + dUDP (R02098, EC 2.7.4.9). Catalysed by dTMP kinase: B840_02720.
dUMP => Deoxyuridine. dUMP + H2O <=> Deoxyuridine + Orthophosphate (R02102, EC 3.1.3.5). Catalysed by 5'-nucleotidase: B840_06925; 5'-nucleotidase: B840_08835.
dTMP => Thymidine. dTMP + H2O <=> Thymidine + Orthophosphate (R01569, EC 3.1.3.5). Catalysed by 5'-nucleotidase: B840_06925; 5'-nucleotidase: B840_08835.
dTTP => dTMP. dTTP + H2O <=> dTMP + Diphosphate (R11323, EC 3.6.1.-). Catalysed by nucleoside triphosphate pyrophosphatase: B840_02575.
UTP => UMP. UTP + H2O <=> UMP + Diphosphate (R00662, EC 3.6.1.-). Catalysed by nucleoside triphosphate pyrophosphatase: B840_02575.
UTP => dUTP. UTP + Formate <=> dUTP + CO2 + H2O (R11635, EC 1.1.98.6). Catalysed by ribonucleoside-triphosphate reductase (formate): nrdD (B840_01815).
CTP => CMP. CTP + H2O <=> CMP + Diphosphate (R00515, EC 3.6.1.-). Catalysed by nucleoside triphosphate pyrophosphatase: B840_02575.
CMP => Cytidine. CMP + H2O <=> Cytidine + Orthophosphate (R00511, EC 3.1.3.5). Catalysed by 5'-nucleotidase: B840_06925; 5'-nucleotidase: B840_08835.
CMP <=> CDP. ATP + CMP <=> ADP + CDP (R00512, EC 2.7.4.25). Catalysed by CMP/dCMP kinase: cmk (B840_05955).
dCMP => Deoxycytidine. dCMP + H2O <=> Deoxycytidine + Orthophosphate (R01664, EC 3.1.3.5). Catalysed by 5'-nucleotidase: B840_06925; 5'-nucleotidase: B840_08835.
dCMP <=> dCDP. ATP + dCMP <=> ADP + dCDP (R01665, EC 2.7.4.25). Catalysed by CMP/dCMP kinase: cmk.
2'-Deoxy-5-hydroxymethylcytidine-5'-diphosphate => 2'-Deoxy-5-hydroxymethylcytidine-5'-triphosphate. 2'-Deoxy-5-hydroxymethylcytidine-5'-diphosphate + ATP <=> 2'-Deoxy-5-hydroxymethylcytidine-5'-triphosphate + ADP (R00139, EC 2.7.4.6). Catalysed by nucleoside-diphosphate kinase: ndk.
Deoxycytidine => Deoxyuridine. Deoxycytidine + H2O <=> Deoxyuridine + Ammonia (R02485, EC 3.5.4.5). Catalysed by cytidine deaminase: B840_07930, B840_03025.
dCTP => dUTP. dCTP + H2O <=> dUTP + Ammonia (R02325, EC 3.5.4.13). Catalysed by dCTP deaminase: dcd (B840_11475).
Cytidine => Uridine. Cytidine + H2O <=> Uridine + Ammonia (R01878, EC 3.5.4.5). Catalysed by cytidine deaminase: B840_07930, B840_03025.
CTP => dCTP. CTP + Formate <=> dCTP + CO2 + H2O (R11636, EC 1.1.98.6). Catalysed by ribonucleoside-triphosphate reductase (formate): nrdD.

## Compounds on the reference map, across all species
UDP; DNA; RNA; CMP; CTP; L-Glutamine; UTP; Urea; beta-Alanine; UMP; Uracil; CDP; 5-Phospho-alpha-D-ribose 1-diphosphate; Carbamoyl phosphate; Thymine; Thymidine; 3-Oxopropanoate; dCMP; Orotate; Uridine; (S)-Dihydroorotate; dTDP; dTMP; dUMP; Cytosine; Malonate; 5,6-Dihydrouracil; N-Carbamoyl-L-aspartate; dCTP; dTTP; dUTP; Cytidine; Deoxyuridine; 2-Deoxy-D-ribose 1-phosphate; dCDP; Barbiturate; Deoxycytidine; 3',5'-Cyclic CMP; 3-Hydroxypropanoate; Orotidine 5'-phosphate; Pseudouridine 5'-phosphate; (R)-3-Amino-2-methylpropanoate; dUDP; 3'-UMP; Carbamate; Pseudouridine; Methylmalonate; 2',3'-Cyclic CMP; 2',3'-Cyclic UMP; 5-Methylcytosine; 3-Ureidopropionate; 5-Hydroxymethyldeoxycytidylate; 5-Methylbarbiturate; 3'-CMP; P1,P4-Bis(5'-uridyl) tetraphosphate; 2'-Deoxy-5-hydroxymethylcytidine-5'-diphosphate; 2'-Deoxy-5-hydroxymethylcytidine-5'-triphosphate; 3-Oxo-3-ureidopropanoate; (Z)-3-Ureidoacrylate peracid; (Z)-3-Peroxyaminoacrylate; Aminoacrylate; Ureidoacrylate; 3-Oxo-3-ureidoisobutyrate; (R)-5,6-Dihydrothymine; (R)-3-Ureidoisobutyrate; 3',5'-Cyclic UMP

The pathway described above: Pyrimidine metabolism - Corynebacterium marinum
KEGG pathway cmq00240
Class: Metabolism > Nucleotide metabolism

## Modules complete in this genome
Pyrimidine ribonucleotide biosynthesis, UMP => UDP/UTP,CDP/CTP (M00052)
Deoxyribonucleotide biosynthesis, ADP/GDP/CDP/UDP => dATP/dGTP/dCTP/dUTP (M00053)
Pyrimidine deoxyribonucleotide biosynthesis, UDP => dTTP (M00938)

## Related pathways
Pentose phosphate pathway; Arginine biosynthesis; Alanine, aspartate and glutamate metabolism; Valine, leucine and isoleucine degradation; beta-Alanine metabolism
